A KEGG organism pathway
Organism: Bombus affinis (rusty patched bumble bee) (Eukaryotes > Animals > Insects > Hymenoptera)
Derived from the reference map by orthology, which does not show that the pathway is active here.

## Interactions and regulation (reference wiring, genes placed by orthology)
- babo activates Smox.
- ADP activates Lkb1.
- Lkb1 activates AMPKalpha/alc and foxo by phosphorylation.
- AMPKalpha/alc activates foxo by phosphorylation.
- AMP activates Lkb1.
- Med activates Smox.
- bsk activates foxo by phosphorylation.
- nmo inhibits foxo by phosphorylation.
- 126923429 [INS] activates InR-2/126920652 [INSR].
- InR-2/126920652 [INSR] activates chico.
- chico activates Pi3K92E/Pi3K21B.
- Pi3K92E/Pi3K21B activates Phosphatidylinositol-3,4,5-trisphosphate.
- Phosphatidylinositol-3,4,5-trisphosphate activates Pdk1.
- Pdk1 activates IKKbeta and Akt by phosphorylation.
- Akt activates IKKbeta by phosphorylation.
- Akt inhibits foxo by phosphorylation.
- IKKbeta inhibits foxo by phosphorylation.
- IKKbeta inhibits Pten.
- Pten inhibits Phosphatidylinositol-3,4,5-trisphosphate by dephosphorylation.
- homer indirectly activates Pi3K92E/Pi3K21B.
- 126920919 [CSNK1E] activates foxo by phosphorylation.
- 126924699 [P38] activates foxo by phosphorylation.
- 126924036 [CDK2] inhibits foxo by phosphorylation.
- Art1 activates foxo by methylation.
- Usp7 inhibits foxo.
- foxo induces expression of CycB3/126924691 [CCNB1], CycD, CycG, 126918555 [CDKN1B], polo/SAK/126918347 [PLK2], 126918070 [GADD45], BNIP3, Atg12, Atg8a, Cat, Sod2, tefu, 126916481 [pckA] and 126919951 [FBXO25_32].
- Egfr activates drk.
- drk activates Sos.
- Sos activates Ras85D.
- Ras85D activates Raf.
- Raf activates Dsor1 by phosphorylation.
- Dsor1 activates rl by phosphorylation.
- rl inhibits foxo by phosphorylation.

## Genes
- babo (126915227): TGF-beta receptor type-1-like isoform X1 [K04674; EC 2.7.11.30]
- Med (126923958): mothers against decapentaplegic homolog 4 isoform X1 [K04501]
- Smox (126919175): mothers against decapentaplegic homolog 3 [K23605]
- Lkb1 (126921251): serine/threonine-protein kinase STK11-like isoform X1 [K07298; EC 2.7.11.1]
- AMPKalpha (126923421): 5'-AMP-activated protein kinase catalytic subunit alpha-2 [K07198; EC 2.7.11.31]
- alc (126914418): 5'-AMP-activated protein kinase subunit beta-1 [K07199]
- nmo (126915993): serine/threonine-protein kinase NLK [K04468; EC 2.7.11.24]
- Skp2 (126921104): S-phase kinase-associated protein 2 isoform X1 [K03875]
- 126918869: histone acetyltransferase p300 isoform X1 [K04498; EC 2.3.1.48]
- Sirt1 (126914007): NAD-dependent protein deacetylase sirtuin-1 isoform X1 [K11411; EC 2.3.1.286]
- Usp7 (126917454): ubiquitin carboxyl-terminal hydrolase 7 isoform X1 [K11838; EC 3.4.19.12]
- bsk (126916289): uncharacterized protein LOC126916289 isoform X1 [K04440; EC 2.7.11.24]
- 126923429: LIRP-like [K04526]
- InR-2 (126918872): insulin-like peptide receptor isoform X1 [K04527; EC 2.7.10.1]
- 126920652: insulin receptor-like isoform X1 [K04527; EC 2.7.10.1]
- chico (126922801): insulin receptor substrate 1-B isoform X1 [K16172]
- Pi3K92E (126917385): phosphatidylinositol 4,5-bisphosphate 3-kinase catalytic subunit delta isoform [K00922; EC 2.7.1.153]
- Pi3K21B (126919609): uncharacterized protein LOC126919609 isoform X1 [K02649]
- Pdk1 (126918014): 3-phosphoinositide-dependent protein kinase 1 isoform X1 [K06276; EC 2.7.11.1]
- IKKbeta (126918287): inhibitor of nuclear factor kappa-B kinase subunit beta-like [K07209; EC 2.7.11.10]
- Pten (126916291): phosphatidylinositol 3,4,5-trisphosphate 3-phosphatase and dual-specificity protein phosphatase PTEN isoform X1 [K01110; EC 3.1.3.16, 3.1.3.48, 3.1.3.67]
- Akt (126917437): RAC serine/threonine-protein kinase [K04456; EC 2.7.11.1]
- foxo (126917799): forkhead box protein O [K09408]
- homer (126918527): homer protein homolog 1 isoform X1 [K15010]
- 126920919: casein kinase I-like isoform X1 [K08960; EC 2.7.11.1]
- Egfr (126915532): epidermal growth factor receptor isoform X1 [K04361; EC 2.7.10.1]
- drk (126923508): growth factor receptor-bound protein 2 [K04364]
- Sos (126921298): protein son of sevenless isoform X1 [K03099]
- Ras85D (126918679): ras-like protein 1 [K07827]
- Raf (126916201): raf homolog serine/threonine-protein kinase Raf [K04365; EC 2.7.11.1]
- Dsor1 (126917747): dual specificity mitogen-activated protein kinase kinase dSOR1 [K04368; EC 2.7.12.2]
- rl (126916004): mitogen-activated protein kinase 1 [K04371; EC 2.7.11.24]
- 126924699: mitogen-activated protein kinase p38b-like isoform X1 [K04441; EC 2.7.11.24]
- 126924036: cyclin-dependent kinase 2-like [K02206; EC 2.7.11.22]
- Art1 (126921755): protein arginine N-methyltransferase 1 isoform X1 [K11434; EC 2.1.1.319]
- 126914215: fork head domain transcription factor slp1-like [K09385]
- 126924691: G2/mitotic-specific cyclin-B [K05868]
- CycB3 (126917567): G2/mitotic-specific cyclin-B3 [K21771]
- CycD (126925153): G1/S-specific cyclin-D2 [K10151]
- CycG (126926553): cyclin G [K10146]
- 126918555: uncharacterized protein LOC126918555 isoform X1 [K06624]
- polo (126918100): serine/threonine-protein kinase polo [K06631; EC 2.7.11.21]
- 126918347: serine/threonine-protein kinase PLK1-like isoform X1 [K08861; EC 2.7.11.21]
- SAK (126918801): serine/threonine-protein kinase PLK4 isoform X1 [K08863; EC 2.7.11.21]
- 126918070: uncharacterized protein LOC126918070 [K04402]
- BNIP3 (126924190): BCL2/adenovirus E1B 19 kDa protein-interacting protein 3 [K15464]
- Atg12 (126923013): autophagy protein 12-like [K08336]
- Atg8a (126922961): gamma-aminobutyric acid receptor-associated protein [K08341]
- Cat (126915341): catalase isoform X1 [K03781; EC 1.11.1.6]
- Sod2 (126917583): superoxide dismutase [Mn], mitochondrial [K04564; EC 1.15.1.1]
- tefu (126924088): serine-protein kinase ATM isoform X1 [K04728; EC 2.7.11.1]
- 126916481: phosphoenolpyruvate carboxykinase [GTP]-like [K01596; EC 4.1.1.32]
- 126919951: F-box only protein 32 isoform X1 [K10305]

This pathway is FoxO signaling pathway - Bombus affinis (rusty patched bumble bee).
KEGG pathway baff04068
Class: Environmental Information Processing > Signal transduction

The forkhead box O (FOXO) family of transcription factors regulates the expression of genes in cellular physiological events including apoptosis, cell-cycle control, glucose metabolism, oxidative stress resistance, and longevity. A central regulatory mechanism of FOXO proteins is phosphorylation by the serine-threonine kinase Akt/protein kinase B (Akt/PKB), downstream of phosphatidylinositol 3-kinase (PI3K), in response to insulin or several growth factors. Phosphorylation at three conserved residues results in the export of FOXO proteins from the nucleus to the cytoplasm, thereby decreasing expression of FOXO target genes. In contrast, the stress-activated c-Jun N-terminal kinase (JNK) and the energy sensing AMP-activated protein kinase (AMPK), upon oxidative and nutrient stress stimuli phosphorylate and activate FoxOs. Aside from PKB, JNK and AMPK, FOXOs are regulated by multiple players through several post-translational modifications, including phosphorylation, but also acetylation, methylation and ubiquitylation.
